Organism: Alteraurantiacibacter aestuarii. Proteins placed by automatic annotation (unreviewed entries).

Sub-pathway: GMP from XMP (L-Gln route)
Step 1 of 1: GMP synthase (glutamine-hydrolyzing) (EC 6.3.5.2). Genes: guaA (GRI32_06295, A0A844ZKL2)
  XMP + L-glutamine + ATP + H2O = GMP + L-glutamate + AMP + diphosphate + 2 H(+) [RHEA:11680]

Pathway: GMP biosynthesis (purine metabolism) in Alteraurantiacibacter aestuarii.
